Protein translocation > endoplasmic reticulum > co-translational insertion system > accessory component Sec63
Brassica napus, MapMan bin assignment (PLAZA 5.0)

Identifier: 23.3.1.5
Parent bin: Protein translocation > endoplasmic reticulum > co-translational insertion system

Genes assigned to this bin (7):
A01p12530, A02p23880, A07p26400, C01p15120, C02p64210, C06p28790, C06p54330
